MapMan bin: RNA biosynthesis > rRNA biogenesis > RH57 RNA helicase
Species: Chondrus crispus
Database: MapMan bin assignment (Mercator4 X4, Ensembl Plants 39)
Identifier: 15.6.4
Parent bin: RNA biosynthesis > rRNA biogenesis

Genes assigned to this bin (1):
- CHC_T00010264001 (DEAD (Asp-Glu-Ala-Asp) box polypeptide)
